EMBL GEMs Hydrogenovibrio crunogenus XCL 2: Purine and Pyrimidine Biosynthesis
Organism: Hydrogenovibrio crunogenus XCL 2
21 reactions and 21 genes.
The model file names no subsystems; reactions are grouped by the subsystem or pathway that their identifiers have in BiGG, VMH, KEGG or MetaCyc, so a group may be only a fragment of its pathway.

1. Adenylosuccinate synthase (ADSS), EC 6.3.4.4
   L-Aspartate + GTP + IMP → N6-(1,2-Dicarboxyethyl)-AMP + GDP + 2 H+ + Phosphate  (cytosol)
   Genes: WP_011370516.1

2. Adenylsuccinate lyase (ADSL1r), EC 4.3.2.2
   N6-(1,2-Dicarboxyethyl)-AMP ⇌ AMP + Fumarate  (cytosol)
   Genes: WP_011370559.1

3. Adenylosuccinate lyase (ADSL2r), EC 4.3.2.2
   (S)-2-[5-Amino-1-(5-phospho-D-ribosyl)imidazole-4-carboxamido]succinate ⇌ 5-Amino-1-(5-Phospho-D-ribosyl)imidazole-4-carboxamide + Fumarate  (cytosol)
   Genes: WP_011370559.1

4. Phosphoribosylaminoimidazolecarboxamide formyltransferase (AICART), EC 2.1.2.3
   10-Formyltetrahydrofolate + 5-Amino-1-(5-Phospho-D-ribosyl)imidazole-4-carboxamide ⇌ 5-Formamido-1-(5-phospho-D-ribosyl)imidazole-4-carboxamide + 5,6,7,8-Tetrahydrofolate  (cytosol)
   Genes: WP_011369860.1

5. IMP cyclohydrolase (IMPC), EC 3.5.4.10
   H2O + IMP ⇌ 5-Formamido-1-(5-phospho-D-ribosyl)imidazole-4-carboxamide  (cytosol)
   Genes: WP_011369860.1

6. Phosphoribosylglycinamide formyltransferase (GARFT), EC 2.1.2.2
   10-Formyltetrahydrofolate + N1-(5-Phospho-D-ribosyl)glycinamide ⇌ N2-Formyl-N1-(5-phospho-D-ribosyl)glycinamide + H+ + 5,6,7,8-Tetrahydrofolate  (cytosol)
   Genes: WP_011370467.1

7. Phosphoribosylformylglycinamidine synthase (PRFGS), EC 6.3.5.3
   ATP + N2-Formyl-N1-(5-phospho-D-ribosyl)glycinamide + L-Glutamine + H2O → ADP + 2-(Formamido)-N1-(5-phospho-D-ribosyl)acetamidine + L-Glutamate + H+ + Phosphate  (cytosol)
   Genes: WP_011370971.1

8. Phosphoribosylaminoimidazole synthase (PRAIS), EC 6.3.3.1
   ATP + 2-(Formamido)-N1-(5-phospho-D-ribosyl)acetamidine → ADP + 5-amino-1-(5-phospho-D-ribosyl)imidazole + 2 H+ + Phosphate  (cytosol)
   Genes: WP_011370468.1

9. Aspartate carbamoyltransferase (ASPCT), EC 2.1.3.2
   L-Aspartate + Carbamoyl phosphate → N-Carbamoyl-L-aspartate + H+ + Phosphate  (cytosol)
   Genes: WP_011371250.1

10. Dihydroorotase (DHORTS), EC 3.5.2.3
   (S)-Dihydroorotate + H2O ⇌ N-Carbamoyl-L-aspartate + H+  (cytosol)
   Genes: WP_011371251.1 or WP_011371306.1

11. CTP synthase (glutamine) (CTPS2), EC 6.3.4.2
   ATP + L-Glutamine + H2O + UTP → ADP + CTP + L-Glutamate + 2 H+ + Phosphate  (cytosol)
   Genes: WP_011370685.1

12. Dihydoorotic acid dehydrogenase  irreversible (DHORDi), EC 1.3.99.11
   (S)-Dihydroorotate + O2 → Hydrogen peroxide + Orotate  (cytosol)

13. Orotate phosphoribosyltransferase (ORPT), EC 2.4.2.10
   Orotidine 5'-phosphate + Diphosphate ⇌ Orotate + 5-Phospho-alpha-D-ribose 1-diphosphate  (cytosol)
   Genes: WP_011371312.1

14. Glutamine phosphoribosyldiphosphate amidotransferase (GLUPRT), EC 2.4.2.14
   L-Glutamine + H2O + 5-Phospho-alpha-D-ribose 1-diphosphate → L-Glutamate + Diphosphate + 5-Phospho-beta-D-ribosylamine  (cytosol)
   Genes: WP_011370231.1 or WP_011370769.1

15. Phosphoribosylglycinamide synthase (PRAGSr), EC 6.3.4.13
   ATP + Glycine + 5-Phospho-beta-D-ribosylamine ⇌ ADP + N1-(5-Phospho-D-ribosyl)glycinamide + H+ + Phosphate  (cytosol)
   Genes: WP_011369859.1

16. GAR transformylase-T (GART), EC 2.1.2.-
   ATP + Formate + N1-(5-Phospho-D-ribosyl)glycinamide → ADP + N2-Formyl-N1-(5-phospho-D-ribosyl)glycinamide + H+ + Phosphate  (cytosol)
   Genes: WP_011371541.1

17. IMP dehydrogenase (IMPD), EC 1.1.1.205
   H2O + IMP + Nicotinamide adenine dinucleotide → H+ + Nicotinamide adenine dinucleotide - reduced + Xanthosine 5'-phosphate  (cytosol)
   Genes: WP_011370809.1 or WP_011371037.1

18. GMP synthase (GMPS), EC 6.3.5.2
   ATP + Ammonium + Xanthosine 5'-phosphate → AMP + GMP + 2 H+ + Diphosphate  (cytosol)
   Genes: WP_011370765.1

19. GMP synthase (GMPS2), EC 6.3.5.2
   ATP + L-Glutamine + H2O + Xanthosine 5'-phosphate → AMP + L-Glutamate + GMP + 2 H+ + Diphosphate  (cytosol)
   Genes: WP_011370765.1 or WP_011371036.1

20. Orotidine-5'-phosphate decarboxylase (OMPDC), EC 4.1.1.23
   H+ + Orotidine 5'-phosphate → CO2 + UMP  (cytosol)
   Genes: WP_011370624.1

21. Phosphoribosylaminoimidazolesuccinocarboxamide synthase (PRASCSi), EC 6.3.2.6
   5-amino-1-(5-phospho-D-ribosyl)imidazole-4-carboxylate + L-Aspartate + ATP → (S)-2-[5-Amino-1-(5-phospho-D-ribosyl)imidazole-4-carboxamido]succinate + ADP + H+ + Phosphate  (cytosol)
   Genes: WP_011369684.1

Genes: WP_011370559.1, WP_011370516.1, WP_011369860.1, WP_011371250.1, WP_011370685.1, WP_011371251.1, WP_011371306.1, WP_011370467.1, WP_011371541.1, WP_011370231.1, WP_011370769.1, WP_011370765.1, WP_011371036.1, WP_011370809.1, WP_011371037.1, WP_011370624.1, WP_011371312.1, WP_011369859.1, WP_011370468.1, WP_011369684.1, WP_011370971.1